Organism: Mus musculus
Source: Rat Genome Database disease ontology annotations
Evidence codes: ISO sequence orthology

Genes annotated directly (1):
- Flnb (filamin, beta): ISO from OMIM; ISO from CTD PMID:14991055; ISO from ClinVar PMID:16752402

Disease: Atelosteogenesis Type 1
Identifier: DOID:9001383
Synonyms: AO1; AOI; atelosteogenesis type I; giant cell chondrodysplasia; spondylohumerofemoral hypoplasia
Parent terms: is a atelosteogenesis
